Organism: Mobilicoccus pelagius NBRC 104925. Proteins placed by automatic annotation (unreviewed entries).

Sub-pathway: 7,8-diaminononanoate from 8-amino-7-oxononanoate (SAM route)
Step 1 of 1: adenosylmethionine--8-amino-7-oxononanoate transaminase (EC 2.6.1.62). Genes: bioA (MOPEL_135_01400, H5UVZ4)
  (8S)-8-amino-7-oxononanoate + S-adenosyl-L-methionine = S-adenosyl-4-methylsulfanyl-2-oxobutanoate + (7R,8S)-7,8-diammoniononanoate [RHEA:16861]

Sub-pathway: biotin from 7,8-diaminononanoate
Step 1 of 2: dethiobiotin synthase (EC 6.3.3.3). Genes: bioD (MOPEL_135_01420, H5UVZ6)
  (7R,8S)-7,8-diammoniononanoate + CO2 + ATP = (4R,5S)-dethiobiotin + ADP + phosphate + 3 H(+) [RHEA:15805]
Step 2 of 2: biotin synthase (EC 2.8.1.6). Genes: bioB (MOPEL_096_00270, H5UTG2)
  (4R,5S)-dethiobiotin + (sulfur carrier)-SH + 2 reduced [2Fe-2S]-[ferredoxin] + 2 S-adenosyl-L-methionine = (sulfur carrier)-H + biotin + 2 5'-deoxyadenosine + 2 L-methionine + 2 oxidized [2Fe-2S]-[ferredoxin] [RHEA:22060]

Pathway: biotin biosynthesis (cofactor biosynthesis) in Mobilicoccus pelagius NBRC 104925.
